Glycerolipid metabolism in Enemella dayhoffiae
Subsystem of 2016507.3 (emmamglass/ProbioticsAndWomensHealth), a genome-scale metabolic model of Enemella dayhoffiae. It holds 8 reactions and 17 genes.
The model file names no subsystems; reactions are grouped by the subsystem or pathway that their identifiers have in BiGG, VMH, KEGG or MetaCyc, so a group may be only a fragment of its pathway.
The model names genes by KEGG entries, such as sld:T261_0279. These are probably homologs, not this organism's own genes.

1. D-Glyceraldehyde:Nad+ Oxidoreductase, EC 1.2.1.3
   D-Glyceraldehyde + H2O + NAD → Glycerate + NADH + 2 H+  (cytosol)
   Genes: sld:T261_0279 or orn:DV701_00225

2. Phosphatidylglycerol:Membrane-Derived-Oligosaccharide-D-Glucose Glycerophosphotransferase, EC 2.7.8.20
   Diglucosyl-diacylglycerol + Phosphatidylglycerol ⇌ Glycerophosphoglycoglycerolipid + 1,2-Diacyl-sn-glycerol  (cytosol)
   Genes: orn:DV701_17895

3. ATP:1,2-diacylglycerol 3-phosphotransferase, EC 2.7.1.107
   1,2-Diacyl-sn-glycerol + ATP ⇌ 1,2-diacyl-sn-glycerol 3-phosphate + ADP + H+  (cytosol)
   Genes: tfl:RPIT_13050 or prv:G7070_02535 or micg:GJV80_16330 or rain:Rai3103_15795

4. Acyl-Coa:1,2-Diacyl-Sn-Glycerol O-Acyltransferase, EC 2.3.1.20
   Triglyceride + CoA ⇌ Acyl-CoA + 1,2-Diacyl-sn-glycerol  (cytosol)
   Genes: goq:ACH46_01160 or gpo:GPOL_c04130 or mph:MLP_32390 or kphy:AOZ06_42740

5. Monoacylglycerol Acylhydrolase, EC 3.1.1.23, 3.1.1.79
   Glyceride + H2O ⇌ Carboxylic acid + H+ + Glycerol  (cytosol)
   Genes: req:REQ_42200

6. ATP:glycerol 3-phosphotransferase, EC 2.7.1.30
   ATP + Glycerol ⇌ ADP + H+ + Glycerol-3-phosphate  (cytosol)
   Genes: ppc:HMPREF9154_2447

7. Sn-Glycerol-3-Phosphate Phosphohydrolase, EC 3.1.3.21
   Glycerol-3-phosphate + H2O → Glycerol + Phosphate  (cytosol)
   Genes: mhib:MHIB_13000 or vpn:A21D_00453 or pra:PALO_04085

8. ATP:glycerone phosphotransferase, EC 2.7.1.29
   Glycerone + ATP ⇌ ADP + H+ + Glycerone-phosphate  (cytosol)
   Genes: roa:Pd630_LPD06015

Genes: sld:T261_0279, orn:DV701_00225, tfl:RPIT_13050, prv:G7070_02535, micg:GJV80_16330, rain:Rai3103_15795, mhib:MHIB_13000, vpn:A21D_00453, pra:PALO_04085, orn:DV701_17895, goq:ACH46_01160, gpo:GPOL_c04130, mph:MLP_32390, kphy:AOZ06_42740, req:REQ_42200, roa:Pd630_LPD06015, ppc:HMPREF9154_2447